Pathway: Chloroalkane and chloroalkene degradation - Nitrosomonas communis
KEGG pathway nco00625
Organism: Nitrosomonas communis (Prokaryotes > Bacteria > Betaproteobacteria > Nitrosomonas)
The steps and any description are KEGG's general ones. This genome's genes are matched to them by orthology.
Class: Metabolism > Xenobiotics biodegradation and metabolism

[Reactions]
- trans-3-Chloro-2-propene-1-ol => trans-3-Chloroallyl aldehyde. trans-3-Chloro-2-propene-1-ol + NAD+ <=> trans-3-Chloroallyl aldehyde + NADH + H+ (R05233, EC 1.1.1.1). Catalysed by S-(hydroxymethyl)glutathione dehydrogenase / alcohol dehydrogenase: AAW31_04245, AAW31_13545.
- cis-3-Chloro-2-propene-1-ol => cis-3-Chloroallyl aldehyde. cis-3-Chloro-2-propene-1-ol + NAD+ <=> cis-3-Chloroallyl aldehyde + NADH + H+ (R05234, EC 1.1.1.1). Catalysed by S-(hydroxymethyl)glutathione dehydrogenase / alcohol dehydrogenase: AAW31_04245, AAW31_13545.
